Chmp2b
Organism: Mus musculus (translated from human by orthology)
Identifier: Q8BJF9
Protein name: Charged multivesicular body protein 2b

Regulation collected from pathway and interaction resources:
Binding partners, no direction known: Atp5f1c [HPRD, SPIKE; PMID 16169070]; Chmp3 [HINT, HPRD, Lit-BM-17; PMID 16730941, 23051622]; Chmp4b [HINT, Lit-BM-17; PMID 23051622, 26496610]; Traf2 [HPRD, SPIKE; PMID 16189514, 16713569]; Vps4b [DIP, HINT; PMID 17928862]